Molybdopterin biosynthesis in Phycisphaera mikurensis NBRC 102666

Genome GCF_000284115.1 (Planctomycetota); 10 of 12 orthologous groups present.

- ModA, ABC-type molybdate transport system, periplasmic component (COG0725): PSMK_RS16670 (WP_053230129.1, 257 aa)
- ModB, ABC-type molybdate transport system, permease component (COG4149): PSMK_RS09155 (WP_014437291.1, 212 aa)
- MoaA, GTP 3',8-cyclase MoaA (COG2896; EC 4.1.99.22): PSMK_RS07030 (WP_014436858.1, 334 aa)
  GTP + AH2 + S-adenosyl-L-methionine = (8S)-3',8-cyclo-7,8-dihydroguanosine 5'-triphosphate + 5'-deoxyadenosine + L-methionine + A + H(+)
- MoaC, Molybdenum cofactor biosynthesis enzyme MoaC (COG0315; EC 4.6.1.17): PSMK_RS09745 (WP_014437408.1, 350 aa)
  (8S)-3',8-cyclo-7,8-dihydroguanosine 5'-triphosphate = cyclic pyranopterin phosphate + diphosphate
- MoaE, Molybdopterin synthase catalytic subunit MoaE (COG0314; EC 2.8.1.12): PSMK_RS07040 (WP_014436860.1, 129 aa)
  2 [molybdopterin-synthase sulfur-carrier protein]-C-terminal-Gly-aminoethanethioate + cyclic pyranopterin phosphate + H2O = molybdopterin + 2 [molybdopterin-synthase sulfur-carrier protein]-C-terminal Gly-Gly + 2 H(+)
- MoaD, Molybdopterin synthase sulfur carrier subunit MoaD (COG1977; EC 2.8.1.12): PSMK_RS07035 (WP_014436859.1, 90 aa)
  2 [molybdopterin-synthase sulfur-carrier protein]-C-terminal-Gly-aminoethanethioate + cyclic pyranopterin phosphate + H2O = molybdopterin + 2 [molybdopterin-synthase sulfur-carrier protein]-C-terminal Gly-Gly + 2 H(+)
- MobA, Molybdopterin-guanine dinucleotide biosynthesis protein A (COG0746; EC 2.7.7.77): PSMK_RS16725 (WP_014437407.1, 195 aa)
  Mo-molybdopterin + GTP + H(+) = Mo-molybdopterin guanine dinucleotide + diphosphate
- ThiF, Molybdopterin biosynthesis adenylyltransferase (COG0476; EC 2.7.7.80): PSMK_RS05280 (WP_014436488.1, 366 aa)
  [molybdopterin-synthase sulfur-carrier protein]-C-terminal Gly-Gly + ATP + H(+) = [molybdopterin-synthase sulfur-carrier protein]-C-terminal Gly-Gly-AMP + diphosphate
- MoeA, Molybdopterin Mo-transferase (COG0303; EC 2.10.1.1): PSMK_RS07045 (WP_014436861.1, 412 aa)
  adenylyl-molybdopterin + molybdate = Mo-molybdopterin + AMP + H(+)
- MoaB, Molybdopterin adenylyltransferase MoaB/MogA (COG0521; EC 2.7.7.75): PSMK_RS09745 (WP_014437408.1, 350 aa)
  molybdopterin + ATP + H(+) = adenylyl-molybdopterin + diphosphate
Not found in this genome: ModC (COG4148), MobB (COG1763)
